# PI3K-Akt signaling pathway - Ovis aries (sheep)
KEGG pathway oas04151
Organism: Ovis aries (sheep) (Eukaryotes > Animals > Mammals > Artiodactyla)
Projected from a reference pathway through KEGG orthologs, so not all of it need apply to this organism.
Class: Environmental Information Processing > Signal transduction

The phosphatidylinositol 3' -kinase(PI3K)-Akt signaling pathway is activated by many types of cellular stimuli or toxic insults and regulates fundamental cellular functions such as transcription, translation, proliferation, growth, and survival. The binding of growth factors to their receptor tyrosine kinase (RTK) or G protein-coupled receptors (GPCR) stimulates class Ia and Ib PI3K isoforms, respectively. PI3K catalyzes the production of phosphatidylinositol-3,4,5-triphosphate (PIP3) at the cell membrane. PIP3 in turn serves as a second messenger that helps to activate Akt. Once active, Akt can control key cellular processes by phosphorylating substrates involved in apoptosis, protein synthesis, metabolism, and cell cycle.

Interactions and regulation (reference wiring, genes placed by orthology):
* Key: -> activation, -| inhibition, => induced expression, =| repressed expression, --- binding, -+- dissociation, ..> indirect effect, -/- lost interaction, ... state change.
* STK11 -> PRKAA2/PRKAA1
* PRKAA2/PRKAA1 -> the complex of TSC2 + TSC1
* the complex of TSC2 + TSC1 -| RHEB
* RHEB -> the complex of RPTOR + MTOR + MLST8
* the complex of RPTOR + MTOR + MLST8 -| EIF4EBP1 (phosphorylation)
* EIF4EBP1 -| EIF4E2/EIF4E1B/EIF4E
* AMP -> PRKAA2/PRKAA1
* DDIT4 -> the complex of TSC2 + TSC1 (indirect effect)
* MTOR -> RPS6KB1/RPS6KB2 (phosphorylation)
* RPS6KB1/RPS6KB2 -> EIF4B; RPS6 group (RPS6, 101105666 [RP-S6e], 101116863 [RP-S6e], 105602663 [RP-S6e], 106991797 [RP-S6e], 114116599 [RP-S6e], 114118688 [RP-S6e], 121819715 [RP-S6e]) (phosphorylation)
* TGFA group (TGFA, EREG, AREG, FGF1, FGF2, FGF5, FGF16, FGF8, FGF22, FGF4, FGF3, FGF6, FGF9, FGF17, FGF20, FGF10, FGF7, FGF18, FGF19, FGF21, FGF23, NGF, BDNF, NTF3, NTF4, INS, IGF1, IGF2, PDGFA, PDGFB, PDGFC, PDGFD, CSF1, KITLG, FLT3LG, VEGFA, VEGFB, PGF, VEGFD, VEGFC, HGF, ANGPT1, ANGPT2, ANGPT4, EFNA4, EFNA1, EFNA2, EFNA3, EFNA5, GDNF, NRTN, ARTN, PSPN) -> EGFR group (EGFR, ERBB2, ERBB3, ERBB4, FGFR1, FGFR2, FGFR3, FGFR4, NGFR, NTRK1, NTRK2, INSR, IGF1R, PDGFRA, PDGFRB, CSF1R, KIT, FLT3, FLT1, FLT4, KDR, MET, TEK, EPHA2, RET)
* EGFR group -> GRB2/114110058 [GRB2]; IRS1
* GRB2/114110058 [GRB2] -> SOS2/SOS1
* SOS2/SOS1 -> HRAS group (HRAS, KRAS, NRAS, 114114919 [HRAS])
* HRAS group -> RAF1; PIK3CB group (PIK3CB, PIK3CA, PIK3CD, PIK3R2, PIK3R1, PIK3R3)
* RAF1 -> MAP2K1/MAP2K2 (phosphorylation)
* MAP2K1/MAP2K2 -> MAPK1/MAPK3 (phosphorylation)
* PIK3CB group -> Phosphatidylinositol-3,4,5-trisphosphate
* Phosphatidylinositol-3,4,5-trisphosphate -> PDPK1; AKT1/AKT3/AKT2
* PDPK1 -> RPS6KB1/RPS6KB2; PRKCA; PKN1/PKN2/PKN3; SGK1/SGK2/SGK3; AKT1/AKT3/AKT2 (phosphorylation)
* AKT1/AKT3/AKT2 -> NOS3; CREB1 group (CREB1, ATF2, ATF4, CREB3L4, CREB3L2, CREB3L3, CREB3L1, CREB3, CREB5, ATF6B); IKBKG/CHUK/IKBKB; MDM2/101103187 [MDM2] (phosphorylation)
* AKT1/AKT3/AKT2 -| RAF1; GSK3B; CDKN1A; CDKN1B; FOXO3; BAD; CASP9; the complex of TSC2 + TSC1; NR4A1 (phosphorylation)
* AKT1/AKT3/AKT2 is linked to BRCA1 (relation type not given)
* GSK3B -| GYS1/GYS2; MYC; CCND1 (phosphorylation)
* CDKN1B -| the complex of CDK2/CDK4/CDK6 + CCND1 group (CCND1, CCND2, CCND3, CCNE1, CCNE2)
* CDKN1A -| the complex of CDK2/CDK4/CDK6 + CCND1 group
* BAD -| BCL2L1/101106158 [BCL2L1]/105610887 [BCL2L1]; BCL2
* FOXO3 => CDKN1B; RBL2; PCK1/PCK2; G6PC1/G6PC3/G6PC2; FASLG; BCL2L11
* NR4A1 -| RXRA; BCL2
* IKBKG/CHUK/IKBKB -> NFKB1/RELA (indirect effect)
* NFKB1/RELA => BCL2L1/101106158 [BCL2L1]/105610887 [BCL2L1]; MYB
* CREB1 group => BCL2; MCL1
* MDM2/101103187 [MDM2] -| TP53
* IRS1 -> PIK3CB group
* TLR2/TLR4 -> RAC1
* RAC1 -> PIK3CB group
* PPP2CB group (PPP2CB, PPP2CA, PPP2R1B, PPP2R1A, PPP2R2C, PPP2R2A, PPP2R2B, PPP2R3A, PPP2R3C, PPP2R5C, PPP2R5B, PPP2R5E, PPP2R5D, PPP2R5A, 101108352 [PPP2C], 101109519 [PPP2R1], 114111443 [PPP2R1], 101116812 [PPP2R3]) -| AKT1/AKT3/AKT2 (dephosphorylation)
* GH group (GH, PRP1, PRP2, PRL, OSM, IL2, IL3, IL6, IL4, IL7, IFN1, EPO, CSF3, 114116958 [GH], 101102463 [PRL], 101102796 [PRL], 101109399 [PRL], 101109654 [PRL], 101109921 [PRL], 101110459 [PRL], 105613815 [PRL], 114108610 [PRL], 114109603 [PRL], 114109612 [PRL], 443319 [PRL], 101102963 [IFNA], 101103872 [IFNA], 101105135 [IFNA], 101105632 [IFNA], 101111435 [IFNA], 105601948 [IFNA], 114112827 [IFNA], 114113084 [IFNA], 114113089 [IFNA], 114113090 [IFNA], 121818512 [IFNA], 101103376 [IFNB], 101103623 [IFNB], 101103702 [IFNB], 114112819 [IFNB], 114112830 [IFNB], 114112835 [IFNB], 114112840 [IFNB], 114112883 [IFNB], 114113004 [IFNB], 114113016 [IFNB], 114113206 [IFNB], 121818657 [IFNB]) -> the complex of GHR group (GHR, OSMR, IL2RA, IL2RB, IL2RG, IL3RA, IL6R, IL4R, IL7R, IFNAR1, IFNAR2, EPOR, CSF3R) + JAK1/JAK2/JAK3
* 101113211 [IGH] --- SYK
* SYK -> CD19 (phosphorylation)
* the complex of CD19 + PIK3AP1 -> PIK3CB group
* JAK1/JAK2/JAK3 -> PIK3CB group
* THEM4 -| AKT1/AKT3/AKT2
* VWF group (VWF, THBS1, COMP, THBS4, THBS3, THBS2, LAMC1, LAMB1, LAMA1, LAMA2, FN1, COL1A1, COL1A2, COL2A1, COL4A3, COL4A5, COL4A6, COL4A1, COL4A2, COL4A4, COL6A2, COL6A6, COL6A1, COL6A5, COL6A3, COL9A1, COL9A3, COL9A2, LAMA3, LAMA5, LAMA4, LAMB3, LAMB4, LAMC2, LAMC3, CHAD, RELN, SPP1, VTN, TNXB, TNN, TNR, TNC, IBSP, 101106719 [LAMB2], 106991782 [LAMB2]) -> the complex of ITGA2B group (ITGA2B, ITGA1, ITGA2, ITGA3, ITGA4, ITGA5, ITGA6, ITGAV, ITGA7, ITGA8, ITGA9, ITGA10, ITGA11) + ITGB1 group (ITGB1, ITGB3, ITGB4, ITGB5, ITGB6, ITGB7, ITGB8) + PTK2
* PTK2 -> PIK3CB group
* MAGI1/MAGI2 -> PTEN
* PTEN -| Phosphatidylinositol-3,4,5-trisphosphate (dephosphorylation)
* the complex of HSP90AA1/HSP90AB1/HSP90B1 + CDC37 -> AKT1/AKT3/AKT2
* CRTC2 -> AKT1/AKT3/AKT2 (phosphorylation)
* PHLPP2/PHLPP1 -| AKT1/AKT3/AKT2 (dephosphorylation)
* TCL1A/TCL1B/MTCP1 -> AKT1/AKT3/AKT2
* YWHAB group (YWHAB, YWHAQ, YWHAZ, YWHAE, YWHAG, YWHAH, 101105269 [YWHAB_Q_Z], 101115653 [YWHAB_Q_Z], 106991506 [YWHAB_Q_Z], 114115591 [YWHAB_Q_Z]) -| FOXO3; BAD
* the complex of GNB1 group (GNB1, GNB2, GNB3, GNB4, GNB5, GNG2, GNG3, GNG4, GNG5, GNG7, GNG8, GNG10, GNG11, GNG12, GNG14, GNG13, GNGT1, GNGT2) + F2R group (F2R, CHRM1, CHRM2, LPAR1, LPAR2, LPAR3, LPAR4, LPAR5, LPAR6) -> PIK3CG/PIK3R6/PIK3R5
* PIK3CG/PIK3R6/PIK3R5 -> Phosphatidylinositol-3,4,5-trisphosphate

Genes:
* GYS1 (101108772): glycogen [starch] synthase, muscle isoform X1 [K00693; EC 2.4.1.11]
* GYS2 (101118685): glycogen [starch] synthase, liver [K00693; EC 2.4.1.11]
* PIK3CB (101109759): phosphatidylinositol 4,5-bisphosphate 3-kinase catalytic subunit beta isoform [K00922; EC 2.7.1.153]
* PIK3CA (101110015): phosphatidylinositol 4,5-bisphosphate 3-kinase catalytic subunit alpha isoform [K00922; EC 2.7.1.153]
* PIK3CD (101117348): phosphatidylinositol 4,5-bisphosphate 3-kinase catalytic subunit delta isoform isoform X3 [K00922; EC 2.7.1.153]
* G6PC1 (100037689): glucose-6-phosphatase catalytic subunit 1 isoform X1 [K01084; EC 3.1.3.9]
* G6PC3 (101113421): glucose-6-phosphatase 3 isoform X1 [K01084; EC 3.1.3.9]
* G6PC2 (101121493): glucose-6-phosphatase 2 [K01084; EC 3.1.3.9]
* PTEN (101119351): phosphatidylinositol 3,4,5-trisphosphate 3-phosphatase and dual-specificity protein phosphatase PTEN isoform X2 [K01110; EC 3.1.3.16, 3.1.3.48, 3.1.3.67]
* PCK1 (100037690): phosphoenolpyruvate carboxykinase, cytosolic [GTP] [K01596; EC 4.1.1.32]
* PCK2 (101120669): phosphoenolpyruvate carboxykinase [GTP], mitochondrial [K01596; EC 4.1.1.32]
* CDK4 (100144756): cyclin-dependent kinase 4 [K02089; EC 2.7.11.22]
* CDK6 (100144761): cyclin-dependent kinase 6 isoform X1 [K02091; EC 2.7.11.22]
* BAD (780444): bcl2-associated agonist of cell death [K02158]
* BCL2 (101119602): apoptosis regulator Bcl-2 isoform X1 [K02161]
* CDK2 (100216433): cyclin-dependent kinase 2 [K02206; EC 2.7.11.22]
* MCL1 (554329): induced myeloid leukemia cell differentiation protein Mcl-1 [K02539]
* NFKB1 (101108228): nuclear factor NF-kappa-B p105 subunit isoform X2 [K02580]
* NGF (101104540): beta-nerve growth factor [K02582]
* NGFR (101119064): tumor necrosis factor receptor superfamily member 16 [K02583]
* PIK3R2 (101111546): phosphatidylinositol 3-kinase regulatory subunit beta isoform X2 [K02649]
* PIK3R1 (101121455): phosphatidylinositol 3-kinase regulatory subunit alpha isoform X3 [K02649]
* PIK3R3 (101123247): phosphatidylinositol 3-kinase regulatory subunit gamma isoform X1 [K02649]
* PRKCA (101110074): protein kinase C alpha type isoform X1 [K02677; EC 2.7.11.13]
* HRAS (101104357): GTPase HRas isoform X1 [K02833]
* 114114919: GTPase HRas-like [K02833]
* RPS6 (100037665): small ribosomal subunit protein eS6 [K02991]
* 101105666: small subunit ribosomal protein S6e [K02991]
* 101116863: small subunit ribosomal protein S6e [K02991]
* 105602663: small subunit ribosomal protein S6e [K02991]
* 106991797: small subunit ribosomal protein S6e [K02991]
* 114116599: small subunit ribosomal protein S6e [K02991]
* 114118688: small subunit ribosomal protein S6e [K02991]
* 121819715: small subunit ribosomal protein S6e [K02991]
* GSK3B (100169938): glycogen synthase kinase-3 beta [K03083; EC 2.7.11.26]
* SOS2 (101102732): son of sevenless homolog 2 isoform X1 [K03099]
* SOS1 (101118865): son of sevenless homolog 1 isoform X2 [K03099]
* NTRK1 (101109763): high affinity nerve growth factor receptor [K03176; EC 2.7.10.1]
* EIF4B (101107685): eukaryotic translation initiation factor 4B isoform X4 [K03258]
* EIF4E2 (101103218): eukaryotic translation initiation factor 4E type 2 isoform X2 [K03259]
* EIF4E1B (101106260): eukaryotic translation initiation factor 4E type 1B [K03259]
* EIF4E (101112730): eukaryotic translation initiation factor 4E [K03259]
* PPP2R1B (101108511): serine/threonine-protein phosphatase 2A 65 kDa regulatory subunit A beta isoform isoform X2 [K03456]
* 101109519: serine/threonine-protein phosphatase 2A regulatory subunit A [K03456]
* PPP2R1A (101115302): serine/threonine-protein phosphatase 2A 65 kDa regulatory subunit A alpha isoform [K03456]
* 114111443: serine/threonine-protein phosphatase 2A regulatory subunit A [K03456]
* VWF (101110931): von Willebrand factor [K03900]
* F2R (101105757): proteinase-activated receptor 1 isoform X1 [K03914]
* HSP90AA1 (100127209): heat shock protein HSP 90-alpha isoform X2 [K04079]
* HSP90AB1 (101117797): heat shock protein HSP 90-beta [K04079]
* CHRM1 (101117029): muscarinic acetylcholine receptor M1 [K04129]
* CHRM2 (101102897): muscarinic acetylcholine receptor M2 [K04130]
* LPAR6 (101114118): lysophosphatidic acid receptor 6 [K04273]
* LPAR4 (101118506): lysophosphatidic acid receptor 4 [K04275]
* LPAR1 (443346): lysophosphatidic acid receptor 1 [K04289]
* LPAR2 (101104572): LOW QUALITY PROTEIN: lysophosphatidic acid receptor 2 [K04291]
* LPAR3 (101111138): lysophosphatidic acid receptor 3 [K04294]
* GNG12 (101115838): guanine nucleotide-binding protein G(I)/G(S)/G(O) subunit gamma-12 [K04347]
* GNG14 (106991180): putative guanine nucleotide-binding protein G(I)/G(S)/G(O) subunit gamma-14 [K04347]
* PPP2R2C (101102148): protein phosphatase 2, regulatory subunit B, gamma isoform X1 [K04354]
* PPP2R2A (101110299): serine/threonine-protein phosphatase 2A 55 kDa regulatory subunit B alpha isoform isoform X5 [K04354]
* PPP2R2B (101113409): serine/threonine-protein phosphatase 2A 55 kDa regulatory subunit B beta isoform isoform X6 [K04354]
* BDNF (101117275): brain-derived neurotrophic factor [K04355]
* NTF3 (101115018): neurotrophin-3 isoform X2 [K04356]
* FGF5 (100642180): fibroblast growth factor 5 isoform 1 precursor [K04358]
* FGF16 (101104968): fibroblast growth factor 16 [K04358]
* FGF8 (101113716): fibroblast growth factor 8 [K04358]
* FGF22 (101114608): fibroblast growth factor 22 isoform X2 [K04358]
* FGF4 (101116004): fibroblast growth factor 4 [K04358]
* FGF3 (101116269): fibroblast growth factor 3 isoform X1 [K04358]
* FGF6 (101116719): fibroblast growth factor 6 [K04358]
* FGF9 (101116844): fibroblast growth factor 9 [K04358]
* FGF17 (101118502): fibroblast growth factor 17 isoform X2 [K04358]
* FGF20 (101121489): fibroblast growth factor 20 [K04358]
* FGF10 (443074): fibroblast growth factor 10 precursor [K04358]
* FGF7 (443095): fibroblast growth factor 7 [K04358]
* FGF18 (780460): fibroblast growth factor 18 [K04358]
* PDGFA (114110564): platelet-derived growth factor subunit A isoform X2 [K04359]
* NTRK2 (101116015): BDNF/NT-3 growth factors receptor isoform X1 [K04360; EC 2.7.10.1]
* EGFR (780479): epidermal growth factor receptor isoform X1 [K04361; EC 2.7.10.1]
* FGFR1 (780507): fibroblast growth factor receptor 1 isoform X2 [K04362; EC 2.7.10.1]
* PDGFRA (101106012): platelet-derived growth factor receptor alpha [K04363; EC 2.7.10.1]
* GRB2 (101109893): growth factor receptor-bound protein 2 isoform X5 [K04364]
* 114110058: growth factor receptor-bound protein 2 [K04364]
* RAF1 (101103190): RAF proto-oncogene serine/threonine-protein kinase [K04366; EC 2.7.11.1]
* MAP2K1 (101123635): dual specificity mitogen-activated protein kinase kinase 1 isoform X2 [K04368; EC 2.7.12.2]
* MAP2K2 (101113846): dual specificity mitogen-activated protein kinase kinase 2 isoform X1 [K04369; EC 2.7.12.2]
* MAPK1 (101115485): mitogen-activated protein kinase 1 isoform X2 [K04371; EC 2.7.11.24]
* MAPK3 (101123008): mitogen-activated protein kinase 3 [K04371; EC 2.7.11.24]
* ATF4 (100216465): cyclic AMP-dependent transcription factor ATF-4 [K04374]
* MYC (443447): myc proto-oncogene protein [K04377]
* 101108352: serine/threonine-protein phosphatase 2A catalytic subunit alpha isoform-like [K04382; EC 3.1.3.16]
* PPP2CB (101114930): serine/threonine-protein phosphatase 2A catalytic subunit beta isoform [K04382; EC 3.1.3.16]
* PPP2CA (443009): serine/threonine-protein phosphatase 2A catalytic subunit alpha isoform isoform X1 [K04382; EC 3.1.3.16]
* FASLG (100135696): tumor necrosis factor ligand superfamily member 6 [K04389]
* RAC1 (100101233): ras-related C3 botulinum toxin substrate 1 [K04392]
* CASP9 (101110953): caspase-9 isoform X2 [K04399; EC 3.4.22.62]
* JAK2 (101113909): tyrosine-protein kinase JAK2 [K04447; EC 2.7.10.2]
* ATF2 (101108548): cyclic AMP-dependent transcription factor ATF-2 isoform X1 [K04450]
* TP53 (443421): cellular tumor antigen p53 [K04451]
* AKT1 (100294652): RAC-alpha serine/threonine-protein kinase [K04456; EC 2.7.11.1]
* AKT3 (101118462): RAC-gamma serine/threonine-protein kinase isoform X2 [K04456; EC 2.7.11.1]
* AKT2 (101119242): RAC-beta serine/threonine-protein kinase [K04456; EC 2.7.11.1]
* NR4A1 (101113222): nuclear receptor subfamily 4immunitygroup A member 1 isoform X1 [K04465]
* CHUK (101111143): inhibitor of nuclear factor kappa-B kinase subunit alpha isoform X1 [K04467; EC 2.7.11.10]
* CCND1 (100144763): G1/S-specific cyclin-D1 [K04503]
* INS (114110121): insulin [K04526]
* INSR (443431): insulin receptor isoform X1 [K04527; EC 2.7.10.1]
* GNB1 (101104166): guanine nucleotide-binding protein G(I)/G(S)/G(T) subunit beta-1 isoform X2 [K04536]
* GNB2 (101102864): guanine nucleotide-binding protein G(I)/G(S)/G(T) subunit beta-2 [K04537]
* GNB4 (101108976): guanine nucleotide-binding protein subunit beta-4 [K04538]
* GNB5 (101106267): guanine nucleotide-binding protein subunit beta-5 isoform X1 [K04539]
* GNG3 (101114066): guanine nucleotide-binding protein G(I)/G(S)/G(O) subunit gamma-3 [K04540]
* GNG4 (101114927): guanine nucleotide-binding protein G(I)/G(S)/G(O) subunit gamma-4 [K04541]
* GNG5 (101110631): guanine nucleotide-binding protein G(I)/G(S)/G(O) subunit gamma-5 [K04542]
* GNG7 (105611474): guanine nucleotide-binding protein G(I)/G(S)/G(O) subunit gamma-7 [K04543]
* GNG8 (101116593): guanine nucleotide-binding protein G(I)/G(S)/G(O) subunit gamma-8 [K04544]
* GNG10 (114112926): guanine nucleotide-binding protein G(I)/G(S)/G(O) subunit gamma-10 [K04545]
* GNG11 (100192421): guanine nucleotide-binding protein G(I)/G(S)/G(O) subunit gamma-11 [K04546]
* GNG13 (101112183): guanine nucleotide-binding protein G(I)/G(S)/G(O) subunit gamma-13 [K04547]
* GNGT1 (101114097): guanine nucleotide-binding protein G(T) subunit gamma-T1 isoform X1 [K04548]
* GNGT2 (105608415): guanine nucleotide-binding protein G(I)/G(S)/G(O) subunit gamma-T2 [K04549]
* 101106158: bcl-2-like protein 1 [K04570]
* 105610887: LOW QUALITY PROTEIN: bcl-2-like protein 1 [K04570]
* BCL2L1 (443061): bcl-2-like protein 1 [K04570]
* COMP (101107864): cartilage oligomeric matrix protein [K04659]
* THBS4 (101115211): thrombospondin-4 [K04659]
* THBS3 (101116784): thrombospondin-3 isoform X1 [K04659]
* THBS2 (101116840): thrombospondin-2 isoform X2 [K04659]
* RPS6KB1 (101107371): ribosomal protein S6 kinase beta-1 isoform X1 [K04688; EC 2.7.11.1]
* RPS6KB2 (101109574): ribosomal protein S6 kinase beta-2 [K04688; EC 2.7.11.1]
* RELA (101102191): transcription factor p65 [K04735]
* IL3 (443438): interleukin-3 precursor [K04736]
* IL3RA (101113991): interleukin-3 receptor subunit alpha isoform X1 [K04737]
* IL6R (101103369): interleukin-6 receptor subunit alpha isoform X1 [K05055]
* OSMR (101105948): oncostatin-M-specific receptor subunit beta isoform X1 [K05057]
* CSF3R (101118070): granulocyte colony-stimulating factor receptor isoform X1 [K05061]
* IL2RA (443435): interleukin-2 receptor subunit alpha precursor [K05068]
* IL2RB (101107088): interleukin-2 receptor subunit beta isoform X2 [K05069]
* IL2RG (101103538): cytokine receptor common subunit gamma [K05070]
* IL4R (101109063): interleukin-4 receptor subunit alpha isoform X1 [K05071]
* IL7R (101111126): interleukin-7 receptor subunit alpha isoform X3 [K05072]
* EPOR (443227): erythropoietin receptor isoform X2 [K05079]
* GHR (443333): growth hormone receptor precursor [K05080]
* ERBB2 (780519): receptor tyrosine-protein kinase erbB-2 isoform X2 [K05083; EC 2.7.10.1]
* ERBB3 (101103889): receptor tyrosine-protein kinase erbB-3 [K05084; EC 2.7.10.1]
* ERBB4 (101103044): receptor tyrosine-protein kinase erbB-4 isoform X1 [K05085; EC 2.7.10.1]
* IGF1R (443515): insulin-like growth factor 1 receptor [K05087; EC 2.7.10.1]
* PDGFRB (101122783): platelet-derived growth factor receptor beta isoform X1 [K05089; EC 2.7.10.1]
* CSF1R (101109969): macrophage colony-stimulating factor 1 receptor isoform X1 [K05090; EC 2.7.10.1]
* KIT (780504): mast/stem cell growth factor receptor Kit precursor [K05091; EC 2.7.10.1]
* FLT3 (101112331): receptor-type tyrosine-protein kinase FLT3 [K05092; EC 2.7.10.1]
* FGFR2 (443548): fibroblast growth factor receptor 2 isoform X3 [K05093; EC 2.7.10.1]
* FGFR3 (554324): fibroblast growth factor receptor 3 isoform X1 [K05094; EC 2.7.10.1]
* FGFR4 (101120660): fibroblast growth factor receptor 4 [K05095; EC 2.7.10.1]
* FLT1 (443088): vascular endothelial growth factor receptor 1 isoform X1 [K05096; EC 2.7.10.1]
* FLT4 (101117247): vascular endothelial growth factor receptor 3 isoform X2 [K05097; EC 2.7.10.1]
* KDR (443087): vascular endothelial growth factor receptor 2 precursor [K05098; EC 2.7.10.1]
* MET (443076): hepatocyte growth factor receptor precursor [K05099; EC 2.7.10.1]
* EPHA2 (101110575): ephrin type-A receptor 2 isoform X1 [K05103; EC 2.7.10.1]
* TEK (497272): angiopoietin-1 receptor isoform X4 [K05121; EC 2.7.10.1]
* RET (101119787): proto-oncogene tyrosine-protein kinase receptor Ret isoform X2 [K05126; EC 2.7.10.1]
* IFNAR1 (443126): interferon alpha/beta receptor 1 precursor [K05130]
* IFNAR2 (443363): interferon alpha/beta receptor 2 precursor [K05131]
* IL6 (443406): interleukin-6 precursor [K05405]
* 101102963: interferon alpha-H-like [K05414]
* 101103872: interferon alpha-2-like [K05414]
* 101105135: interferon alpha-H [K05414]
* 101105632: interferon alpha-H-like [K05414]
* 101111435: interferon alpha-H-like [K05414]
* 105601948: interferon alpha-H-like [K05414]
* 114112827: interferon alpha-3-like [K05414]
* 114113084: interferon alpha-14-like [K05414]
* 114113089: interferon alpha-2-like [K05414]
* 114113090: interferon alpha-H-like [K05414]
* 121818512: interferon alpha-2-like [K05414]
* IFN1 (492823): interferon alpha-1 [K05414]
* 101103376: interferon beta-2-like [K05415]
* 101103623: interferon beta-2 [K05415]
* 101103702: interferon beta-2-like [K05415]
* 114112819: interferon beta-2-like [K05415]
* 114112830: interferon beta-2-like [K05415]
* 114112835: interferon beta-2-like [K05415]
* 114112840: interferon beta-2-like [K05415]
* 114112883: interferon beta-2 [K05415]
* 114113004: interferon beta-2-like [K05415]
* 114113016: interferon beta-2-like [K05415]
* 114113206: interferon beta-2-like [K05415]
* 121818657: interferon beta-2-like [K05415]
* OSM (101122466): oncostatin-M [K05418]
* CSF3 (443523): granulocyte colony-stimulating factor isoform X1 [K05423]
* IL2 (443401): interleukin-2 precursor [K05429]
* IL4 (101122781): interleukin-4 precursor [K05430]
* IL7 (443341): interleukin-7 precursor [K05431]
* EPO (443302): erythropoietin precursor [K05437]
* 114116958: somatotropin isoform X2 [K05438]
* GH (443329): somatotropin precursor [K05438]
* PRP1 (100126189): prolactin-related protein 1 precursor [K05439]
* PRP2 (100127213): prolactin-related protein-2 precursor [K05439]
* 101102463: placental prolactin-related protein 3-like [K05439]
* 101102796: chorionic somatomammotropin hormone 2-like isoform X2 [K05439]
* 101109399: placental prolactin-related protein 3-like [K05439]
* 101109654: placental prolactin-related protein 3-like isoform X1 [K05439]
* 101109921: placental prolactin-related protein 1-like [K05439]
* 101110459: chorionic somatomammotropin hormone 1-like [K05439]
* 105613815: placental prolactin-related protein 3-like isoform X1 [K05439]
* 114108610: placental prolactin-related protein 1-like isoform X1 [K05439]
* 114109603: placental prolactin-related protein 3-like [K05439]
* 114109612: placental prolactin-related protein 4-like [K05439]
* PRL (443317): prolactin precursor [K05439]
* 443319: chorionic somatomammotropin hormone precursor [K05439]
* VEGFA (443103): vascular endothelial growth factor A precursor [K05448]
* VEGFD (101102873): vascular endothelial growth factor D [K05449]
* VEGFC (101105629): vascular endothelial growth factor C isoform X1 [K05449]
* PDGFC (101112600): platelet-derived growth factor C isoform X4 [K05450]
* PDGFD (101117784): platelet-derived growth factor D isoform X3 [K05450]
* GDNF (132657961): glial cell line-derived neurotrophic factor isoform X1 [K05452]
* CSF1 (101104200): macrophage colony-stimulating factor 1 isoform X1 [K05453]
* FLT3LG (780525): fms-related tyrosine kinase 3 ligand precursor [K05454]
* IGF1 (443318): insulin-like growth factor I precursor [K05459]
* HGF (443075): hepatocyte growth factor isoform X1 [K05460]
* KITLG (443371): kit ligand precursor [K05461]
* EFNA4 (101105380): ephrin-A4 isoform X2 [K05462]
* EFNA1 (101105624): ephrin-A1 isoform X3 [K05462]
* EFNA2 (101114443): ephrin-A2 [K05462]
* EFNA3 (101115414): ephrin-A3 isoform X1 [K05462]
* EFNA5 (101115792): ephrin-A5 isoform X1 [K05462]
* ANGPT1 (497271): angiopoietin-1 [K05465]
* ANGPT2 (497273): angiopoietin-2 [K05466]
* ANGPT4 (101107460): angiopoietin-4 [K05467]
* MAGI2 (101102476): atrophin-1 interacting protein 1 [K05629]
* MAGI1 (101118390): atrophin-1 interacting protein 3 (BAI1-associated protein 1) [K05631]
* LAMC1 (101105588): laminin subunit gamma-1 [K05635]
* LAMB1 (101105743): laminin subunit beta-1 isoform X1 [K05636]
* LAMA1 (101102692): laminin subunit alpha-1 isoform X1 [K05637]
* LAMA2 (101117424): laminin subunit alpha-2 isoform X1 [K05637]
* FN1 (100216462): fibronectin isoform X4 [K05717]
* ITGB1 (443141): integrin beta-1 precursor [K05719]
* PTK2 (101120842): focal adhesion kinase 1 isoform X13 [K05725; EC 2.7.10.2]
* SYK (101105303): tyrosine-protein kinase SYK isoform X1 [K05855; EC 2.7.10.2]
* CREB1 (443118): cyclic AMP-responsive element-binding protein 1 isoform X1 [K05870]
* PKN1 (101118101): serine/threonine-protein kinase N1 isoform X1 [K06071; EC 2.7.11.13]
* COL1A1 (443483): collagen alpha-1(I) chain [K06236]
* COL1A2 (443512): collagen alpha-2(I) chain [K06236]
* COL4A3 (101102790): collagen alpha-3(IV) chain isoform X1 [K06237]
* COL4A5 (101112706): collagen alpha-5(IV) chain [K06237]
* COL4A6 (101113128): collagen alpha-6(IV) chain isoform X2 [K06237]
* COL4A1 (101115552): collagen alpha-1(IV) chain [K06237]
* COL4A2 (101115805): collagen alpha-2(IV) chain isoform X1 [K06237]
* COL4A4 (101118172): collagen alpha-4(IV) chain isoform X1 [K06237]
* COL6A2 (101106490): collagen alpha-2(VI) chain isoform X1 [K06238]
* COL6A6 (101111424): collagen alpha-6(VI) chain [K06238]
* COL6A1 (101111927): collagen alpha-1(VI) chain [K06238]
* COL6A5 (101118494): collagen alpha-5(VI) chain isoform X1 [K06238]
* COL6A3 (443051): collagen alpha-3(VI) chain isoform X1 [K06238]
* LAMA3 (101120460): laminin subunit alpha-3 isoform X6 [K06240]
* LAMA5 (101121444): laminin subunit alpha-5 [K06240]
* LAMA4 (101107969): laminin subunit alpha-4 isoform X2 [K06241]
* 101106719: laminin, beta 2 [K06243]
* 106991782: laminin, beta 2 [K06243]
* LAMB3 (101105176): laminin subunit beta-3 [K06244]
* LAMB4 (101106520): LOW QUALITY PROTEIN: laminin subunit beta-4 [K06245]
* LAMC2 (100216328): laminin subunit gamma-2 precursor [K06246]
* LAMC3 (101122429): laminin subunit gamma-3 isoform X1 [K06247]
* CHAD (105608408): chondroadherin [K06248]
* RELN (101120658): reelin precursor [K06249; EC 3.4.21.-]
* SPP1 (443058): osteopontin precursor [K06250]
* VTN (101119231): vitronectin [K06251]
* TNXB (100820740): tenascin-X isoform X2 [K06252]
* TNN (101116748): tenascin-N [K06252]
* TNR (101117435): tenascin-R isoform X1 [K06252]
* TNC (101118337): tenascin isoform X1 [K06252]
* IBSP (101120495): bone sialoprotein 2 [K06253]
* PDPK1 (101117211): 3-phosphoinositide-dependent protein kinase 1 isoform X1 [K06276; EC 2.7.11.1]
* CD19 (101111510): B-lymphocyte antigen CD19 isoform X1 [K06465]
* ITGA2B (101115719): integrin alpha-IIb isoform X2 [K06476]
* ITGA1 (101114307): integrin alpha-1 isoform X1 [K06480]
* ITGA2 (101119848): integrin alpha-2 [K06481]
* ITGA3 (101118038): integrin alpha-3 isoform X2 [K06482]
* ITGA4 (443499): integrin alpha-4 isoform X1 [K06483]
* ITGA5 (443140): integrin alpha-5 isoform X2 [K06484]
* ITGA6 (101113656): integrin alpha-6 isoform X1 [K06485]
* ITGAV (443143): integrin alpha-V precursor [K06487]
* ITGB3 (100423047): integrin beta-3 isoform X2 [K06493]
* ITGB4 (101119919): integrin beta-4 isoform X3 [K06525]
* ITGA7 (101115445): integrin alpha-7 isoform X1 [K06583]
* ITGA8 (101117689): integrin alpha-8 isoform X1 [K06584]
* ITGA9 (101109832): integrin alpha-9 isoform X2 [K06585]
* ITGA10 (101117377): integrin alpha-10 isoform X3 [K06586]
* ITGA11 (101105162): integrin alpha-11 [K06587]
* ITGB5 (101120887): integrin beta-5 isoform X1 [K06588]
* ITGB6 (443209): integrin beta-6 precursor [K06589]
* ITGB7 (101109956): integrin beta-7 isoform X1 [K06590]
* ITGB8 (101107517): integrin beta-8 isoform X2 [K06591]
* CDKN1B (100127219): cyclin-dependent kinase inhibitor 1B [K06624]
* CDKN1A (100302083): cyclin-dependent kinase inhibitor 1 [K06625]
* CCNE1 (101107124): G1/S-specific cyclin-E1 isoform X2 [K06626]
* CCNE2 (101109811): G1/S-specific cyclin-E2 isoform X1 [K06626]
* YWHAE (443300): 14-3-3 protein epsilon isoform X2 [K06630]
* 101103187: E3 ubiquitin-protein ligase Mdm2-like [K06643; EC 2.3.2.27]
* MDM2 (101104979): E3 ubiquitin-protein ligase Mdm2 isoform X1 [K06643; EC 2.3.2.27]
* 101113211: immunoglobulin heavy chain [K06856]
* PRKAA2 (100127210): 5'-AMP-activated protein kinase catalytic subunit alpha-2 [K07198; EC 2.7.11.31]
* PRKAA1 (101103425): 5'-AMP-activated protein kinase catalytic subunit alpha-1 isoform X1 [K07198; EC 2.7.11.31]
* MTOR (100271659): serine/threonine-protein kinase mTOR [K07203; EC 2.7.11.1]
* RPTOR (101119321): regulatory-associated protein of mTOR isoform X4 [K07204]
* EIF4EBP1 (101111426): eukaryotic translation initiation factor 4E-binding protein 1 isoform X6 [K07205]
* TSC1 (101119127): hamartin isoform X1 [K07206]
* TSC2 (101115088): tuberin isoform X1 [K07207]
* RHEB (100302069): GTP-binding protein Rheb [K07208]
* IKBKB (780484): inhibitor of nuclear factor kappa-B kinase subunit beta isoform X2 [K07209; EC 2.7.11.10]
* IKBKG (101107332): NF-kappa-B essential modulator isoform X3 [K07210]
* STK11 (101117245): serine/threonine-protein kinase STK11 isoform X2 [K07298; EC 2.7.11.1]
* GNB3 (101110493): guanine nucleotide-binding protein G(I)/G(S)/G(T) subunit beta-3 [K07825]
* GNG2 (101106689): guanine nucleotide-binding protein G(I)/G(S)/G(O) subunit gamma-2 [K07826]
* KRAS (101114005): GTPase KRas isoform X1 [K07827]
* NRAS (101102438): GTPase NRas [K07828]
* COL9A1 (101102992): collagen alpha-1(IX) chain [K08131]
* COL9A3 (101120183): collagen alpha-3(IX) chain [K08131]
* COL9A2 (101121906): collagen alpha-2(IX) chain [K08131]
* MLST8 (101114666): target of rapamycin complex subunit LST8 isoform X1 [K08266]
* DDIT4 (101114584): DNA damage-inducible transcript 4 protein [K08270]
* LPAR5 (101109610): lysophosphatidic acid receptor 5 [K08390]
* RXRA (114113852): retinoic acid receptor RXR-alpha isoform X2 [K08524]
* TGFA (101106508): protransforming growth factor alpha isoform X2 [K08774]
* CREB5 (101112976): cyclic AMP-responsive element-binding protein 5 isoform X2 [K09047]
* CREB3L4 (101107485): cyclic AMP-responsive element-binding protein 3-like protein 4 isoform X2 [K09048]
* CREB3L2 (101108743): cyclic AMP-responsive element-binding protein 3-like protein 2 [K09048]
* CREB3L3 (101113586): cyclic AMP-responsive element-binding protein 3-like protein 3 isoform X1 [K09048]
* CREB3L1 (101113882): cyclic AMP-responsive element-binding protein 3-like protein 1 [K09048]
* CREB3 (101114243): cyclic AMP-responsive element-binding protein 3 [K09048]
* ATF6B (101113631): cyclic AMP-dependent transcription factor ATF-6 beta isoform X2 [K09049]
* FOXO3 (100913151): forkhead box protein O3 [K09408]
* MYB (101109886): transcriptional activator Myb [K09420]
* HSP90B1 (101111703): endoplasmin isoform X2 [K09487]
* CDC37 (101113585): hsp90 co-chaperone Cdc37 isoform X2 [K09554]
* AREG (443427): amphiregulin isoform X2 [K09782]
* EREG (101103724): proepiregulin isoform X1 [K09784]
* CCND2 (100147799): G1/S-specific cyclin-D2 [K10151]
* CCND3 (100147798): G1/S-specific cyclin-D3 [K10152]
* TLR2 (554262): toll-like receptor 2 precursor [K10159]
* TLR4 (554263): toll-like receptor 4 precursor [K10160]
* TCL1A (101116094): T-cell leukemia/lymphoma 1A [K10167]
* BRCA1 (101108584): breast cancer type 1 susceptibility protein isoform X1 [K10605; EC 2.3.2.27]
* JAK1 (101110716): tyrosine-protein kinase JAK1 [K11217; EC 2.7.10.2]
* JAK3 (101112816): tyrosine-protein kinase JAK3 isoform X2 [K11218; EC 2.7.10.2]
* PPP2R3A (101114233): serine/threonine-protein phosphatase 2A regulatory subunit B'' subunit alpha isoform X2 [K11583]
* 101116812: serine/threonine-protein phosphatase 2A regulatory subunit B'' [K11583]
* PPP2R3C (101119424): serine/threonine-protein phosphatase 2A regulatory subunit B'' subunit gamma [K11583]
* PPP2R5C (101102015): serine/threonine-protein phosphatase 2A 56 kDa regulatory subunit gamma isoform isoform X8 [K11584]
* PPP2R5B (101104699): serine/threonine-protein phosphatase 2A 56 kDa regulatory subunit beta isoform isoform X1 [K11584]
* PPP2R5E (101107792): serine/threonine-protein phosphatase 2A 56 kDa regulatory subunit epsilon isoform [K11584]
* PPP2R5D (101110885): serine/threonine-protein phosphatase 2A 56 kDa regulatory subunit delta isoform [K11584]
* PPP2R5A (101117264): serine/threonine-protein phosphatase 2A 56 kDa regulatory subunit alpha isoform isoform X1 [K11584]
* PIK3AP1 (101112273): phosphoinositide 3-kinase adapter protein 1 [K12230]
* NTF4 (101104334): neurotrophin-4 [K12457]
* NOS3 (443077): nitric oxide synthase 3 isoform X1 [K13242; EC 1.14.13.39]
* SGK1 (101107709): serine/threonine-protein kinase Sgk1 isoform X3 [K13302; EC 2.7.11.1]
* SGK2 (101107121): serine/threonine-protein kinase Sgk2 isoform X1 [K13303; EC 2.7.11.1]
* SGK3 (101122444): serine/threonine-protein kinase Sgk3 isoform X1 [K13304; EC 2.7.11.1]
* IGF2 (443325): insulin-like growth factor II preproprotein [K13769]
* IRS1 (101102293): insulin receptor substrate 1 [K16172]
* 101105269: 14-3-3 protein zeta/delta-like [K16197]
* YWHAB (101110165): 14-3-3 protein beta/alpha [K16197]
* 101115653: 14-3-3 protein theta-like [K16197]
* YWHAQ (101117574): 14-3-3 protein theta [K16197]
* 106991506: 14-3-3 protein zeta/delta-like [K16197]
* 114115591: 14-3-3 protein zeta/delta-like [K16197]
* YWHAZ (780452): 14-3-3 protein zeta/delta [K16197]
* YWHAG (101116012): 14-3-3 protein gamma [K16198]
* YWHAH (443301): 14-3-3 protein eta isoform X2 [K16198]
* RBL2 (101114800): retinoblastoma-like protein 2 isoform X1 [K16332]
* CRTC2 (101102117): CREB-regulated transcription coactivator 2 isoform X1 [K16333]
* THEM4 (101119606): acyl-coenzyme A thioesterase THEM4 isoform X2 [K16339; EC 3.1.2.2]
* PHLPP2 (101104420): PH domain leucine-rich repeat-containing protein phosphatase 2 isoform X1 [K16340; EC 3.1.3.16]
* PHLPP1 (101119357): PH domain leucine-rich repeat-containing protein phosphatase 1 [K16340; EC 3.1.3.16]
* BCL2L11 (100505402): bcl-2-like protein 11 isoform X1 [K16341]
* TCL1B (105603237): T-cell leukemia/lymphoma 1B [K16836]
* MTCP1 (101104374): mature T-cell proliferation-1 type B1 [K16837]
* THBS1 (101106433): thrombospondin-1 isoform X6 [K16857]
* VEGFB (101115840): vascular endothelial growth factor B isoform X2 [K16858]
* PGF (443245): placenta growth factor isoform X2 [K16859]
* PDGFB (443545): platelet-derived growth factor subunit B precursor [K17386]
* FGF1 (101109353): fibroblast growth factor 1 isoform X1 [K18496]
* FGF2 (443306): fibroblast growth factor 2 precursor [K18497]
* COL2A1 (100196905): collagen alpha-1(II) chain isoform X1 [K19719]
* PIK3CG (101102896): phosphatidylinositol 4,5-bisphosphate 3-kinase catalytic subunit gamma isoform isoform X1 [K21289; EC 2.7.1.153]
* PIK3R6 (101109720): phosphoinositide 3-kinase regulatory subunit 6 isoform X1 [K21290]
* PIK3R5 (101109983): phosphoinositide 3-kinase regulatory subunit 5 isoform X1 [K21290]
* FGF23 (101112475): fibroblast growth factor 23 [K22428]
* FGF21 (101108510): fibroblast growth factor 21 [K22429]
* FGF19 (101115744): fibroblast growth factor 19 [K22603]
* PKN2 (101118744): serine/threonine-protein kinase N2 isoform X1 [K23691; EC 2.7.11.13]
* PKN3 (101106926): serine/threonine-protein kinase N3 isoform X3 [K23692; EC 2.7.11.13]
* NRTN (114114837): neurturin [K25414]
* ARTN (105607299): artemin [K25415]
* PSPN (101109705): persephin [K25416]
